Siroheme biosynthesis in Vreelandella salicampi

Class: Porphyrin-containing compound metabolism. Proteins placed by automatic annotation (unreviewed entries).

Other members. Genes: cobA (HZS81_15970, A0A7Z0LNP5)
